Organism: Mus musculus (translated from human by orthology)
Evidence: text mining, prediction, high-throughput screens or automatic expansion of pathway diagrams; not curated as such by hand

Text-mined or predicted regulation:
1. Ctcf (Transcriptional repressor CTCF) regulates transcription of [this gene product] [PAZAR, DoRothEA confidence D; PMID 20219941, 21795385]
2. Cebpa (CCAAT/enhancer-binding protein alpha) regulates transcription of [this gene product] [PAZAR, DoRothEA confidence D; PMID 20219941]
3. E2f4 (Transcription factor E2F4) regulates transcription of [this gene product] [PAZAR, DoRothEA confidence D; PMID 21247883]
4. Ets1 (Protein C-ets-1) regulates transcription of [this gene product] [PAZAR, DoRothEA confidence D; PMID 20019798]
5. Hnf4a (Hepatocyte nuclear factor 4-alpha) regulates transcription of [this gene product] [PAZAR, DoRothEA confidence D; PMID 21646355]
6. Mitf (Microphthalmia-associated transcription factor) regulates transcription of [this gene product] [PAZAR, DoRothEA confidence D; PMID 21258399]
7. Transcription factors without a cited paper, each regulates transcription of [this gene product]: Egr1, Esr1, Fos, Foxp1, Gata3, Sox2, Stat1, Tfap2c [PAZAR, DoRothEA confidence D]; Nr3c1, Yy1 [ENCODE-proximal]; Six5 [ReMap, DoRothEA confidence D]

Target: A430005L14Rik
Identifier: Q80WR5
Protein name: UPF0688 protein C1orf174 homolog